Molybdopterin biosynthesis in Flavobacterium johnsoniae

Class: Cofactor biosynthesis. Proteins placed by automatic annotation (unreviewed entries).

Member: molybdopterin adenylyltransferase (EC 2.7.7.75). Genes: BKM63_22385 (A0A1J7CJ01)
  molybdopterin + ATP + H(+) = adenylyl-molybdopterin + diphosphate [RHEA:31331]
Member: molybdopterin molybdotransferase (EC 2.10.1.1). Genes: BKM63_22425 (A0A1J7CJ08)
  adenylyl-molybdopterin + molybdate = Mo-molybdopterin + AMP + H(+) [RHEA:35047]
Member: GTP 3',8-cyclase (EC 4.1.99.22). Genes: BKM63_22380 (A0A1J7C1K7)
  GTP + AH2 + S-adenosyl-L-methionine = (8S)-3',8-cyclo-7,8-dihydroguanosine 5'-triphosphate + 5'-deoxyadenosine + L-methionine + A + H(+) [RHEA:49576]
